Pathway: Nicotinate and nicotinamide metabolism - Dendrobium catenatum
KEGG pathway dct00760
Organism: Dendrobium catenatum (Eukaryotes > Plants > Monocots > Orchid family)
The steps and any description are KEGG's general ones. This genome's genes are matched to them by orthology.
Class: Metabolism > Metabolism of cofactors and vitamins

## NAD biosynthesis, aspartate => quinolinate => NAD (module M00115, complete in this genome)
Step 1: L-Aspartate => Iminoaspartate. L-Aspartate + Oxygen <=> Iminoaspartate + Hydrogen peroxide (R00481, EC 1.4.3.16). Catalysed by L-aspartate oxidase: 110111373.
Step 2: Iminoaspartate => Quinolinate. Quinolinate + 2 H2O + Orthophosphate <=> Iminoaspartate + Glycerone phosphate (R04292, EC 2.5.1.72). Catalysed by quinolinate synthase: 110100764.
Step 3: Quinolinate => Nicotinate D-ribonucleotide. Nicotinate D-ribonucleotide + Diphosphate + CO2 <=> Quinolinate + 5-Phospho-alpha-D-ribose 1-diphosphate (R03348, EC 2.4.2.19). Catalysed by nicotinate-nucleotide pyrophosphorylase (carboxylating): 110116375, 110114840.
Step 4: Nicotinate D-ribonucleotide <=> Deamino-NAD+. ATP + Nicotinate D-ribonucleotide <=> Diphosphate + Deamino-NAD+ (R03005, EC 2.7.7.1, 2.7.7.18). Catalysed by nicotinamide mononucleotide adenylyltransferase: 110097347.
Step 5: Deamino-NAD+ => NAD+. ATP + Deamino-NAD+ + L-Glutamine + H2O <=> AMP + Diphosphate + NAD+ + L-Glutamate (R00257, EC 6.3.5.1). Catalysed by NAD+ synthase (glutamine-hydrolysing): 110112549.

## Further reactions
Nicotinate D-ribonucleotide <=> Nicotinate. Nicotinate D-ribonucleotide + Diphosphate + ADP + Orthophosphate <=> Nicotinate + 5-Phospho-alpha-D-ribose 1-diphosphate + ATP + H2O + H+ (R01724, EC 6.3.4.21). Catalysed by nicotinate phosphoribosyltransferase: 110104812.
Nicotinate D-ribonucleotide => Nicotinate D-ribonucleoside. Nicotinate D-ribonucleotide + H2O <=> Nicotinate D-ribonucleoside + Orthophosphate (R03346, EC 3.1.3.5, 3.1.3.-). Catalysed by 5'/3'-nucleotidase: 110108369, 110109185; pyrimidine and pyridine-specific 5'-nucleotidase: 110104637.
Nicotinate D-ribonucleoside => Nicotinate. Nicotinate D-ribonucleoside + H2O <=> Nicotinate + D-Ribose (R10046, EC 3.2.2.3). Catalysed by uridine nucleosidase: 110114999, 110114735.
Deamino-NAD+ => Nicotinate D-ribonucleotide. Deamino-NAD+ + H2O <=> AMP + Nicotinate D-ribonucleotide (R03004, EC 3.6.1.22, 3.6.1.9). Catalysed by ectonucleotide pyrophosphatase/phosphodiesterase family member 1/3: 110109950; NAD+ diphosphatase: 110102015; ADP-ribose/NAD+ diphosphatase: 110114478, 110101246.
NAD+ => Nicotinamide D-ribonucleotide. NAD+ + H2O <=> AMP + Nicotinamide D-ribonucleotide (R00103, EC 3.6.1.22, 3.6.1.9). Catalysed by ectonucleotide pyrophosphatase/phosphodiesterase family member 1/3: 110109950; NAD+ diphosphatase: 110102015; ADP-ribose/NAD+ diphosphatase: 110114478, 110101246.
Nicotinamide D-ribonucleotide <=> NAD+. ATP + Nicotinamide D-ribonucleotide <=> Diphosphate + NAD+ (R00137, EC 2.7.7.1, 2.7.7.18). Catalysed by nicotinamide mononucleotide adenylyltransferase: 110097347.
NAD+ => NADP+. ATP + NAD+ <=> ADP + NADP+ (R00104, EC 2.7.1.23). Catalysed by NAD+ kinase: 110107642, 110093217, 110095331.
NAD+ => Nicotinamide. NAD+ + Histone N6-acetyl-L-lysine + H2O <=> Nicotinamide + Histone-L-lysine + O-Acetyl-ADP-ribose + H+ (R10633, EC 2.3.1.286). Catalysed by NAD-dependent protein deacetylase/lipoamidase sirtuin 4: 110097580; NAD-dependent protein deacetylase sirtuin 6: 110114495.
NAD+ => Nicotinamide. NAD+ + Protein N6-acetyl-L-lysine + H2O <=> Nicotinamide + Protein lysine + O-Acetyl-ADP-ribose + H+ (R10634, EC 2.3.1.286). Catalysed by NAD-dependent protein deacetylase/lipoamidase sirtuin 4: 110097580; NAD-dependent protein deacetylase sirtuin 6: 110114495.
Nicotinamide D-ribonucleotide => Nicotinamide-beta-riboside. Nicotinamide D-ribonucleotide + H2O <=> Nicotinamide-beta-riboside + Orthophosphate (R02323, EC 3.1.3.5, 3.1.3.-). Catalysed by 5'/3'-nucleotidase: 110108369, 110109185; pyrimidine and pyridine-specific 5'-nucleotidase: 110104637.
Nicotinamide-beta-riboside => Nicotinamide. Nicotinamide-beta-riboside + H2O <=> Nicotinamide + D-Ribose (R01273, EC 3.2.2.3). Catalysed by uridine nucleosidase: 110114999, 110114735.

## Modules complete in this genome
NAD biosynthesis, aspartate => quinolinate => NAD (M00115)
